One subsystem of AGORA2 Anaerostipes caccae ERR171259, a genome-scale metabolic model of Anaerostipes caccae ERR171259, version 2.01: 156 reactions and 28 genes (part 2 of 2).

84. anteisoheptadecanoyl-1-acylglycerol-3-phosphate O-acyltransferase, EC 2.3.1.51
   1-anteisoheptadecanoyl-sn-glycerol 3-phosphate (14-methyl-hexadecanoyl, anteiso-C17) + fa12coa,Anteiso-C17:0 CoA Anteisoheptadecanoyl-CoA => CoA + 1,2-dianteisoheptadecanoyl-sn-glycerol 3-phosphate (14-methyl-hexadecanoyl, anteiso-C17)  (cytosol)
   Genes: ERR171259.contigs.RAST.CDS.1428 or ERR171259.contigs.RAST.CDS.812

85. anteisoheptadecanoyl-phosphatidate cytidylyltransferase, EC 2.7.7.41
   CTP + H+ + 1,2-dianteisoheptadecanoyl-sn-glycerol 3-phosphate (14-methyl-hexadecanoyl, anteiso-C17) => CDP-1,2-dianteisoheptadecanoylglycerol (14-methyl-hexadecanoyl, anteiso-C17) + Diphosphate  (cytosol)
   Genes: ERR171259.contigs.RAST.CDS.2001

86. anteisoheptadecanoyl-CDPdiacylglycerolsn-glycerol-3-phosphate 3-phosphatidyltransferase, EC 2.7.8.5
   CDP-1,2-dianteisoheptadecanoylglycerol (14-methyl-hexadecanoyl, anteiso-C17) + Glycerol 3-phosphate => CMP + H+ + Phosphatidylglycerophosphate (14-methyl-hexadecanoyl, anteiso-C17)  (cytosol)
   Genes: ERR171259.contigs.RAST.CDS.2864 or ERR171259.contigs.RAST.CDS.2031

87. anteisoheptadecanoyl-Phosphatidylglycerophosphate phosphohydrolase, EC 3.1.3.27
   H2O + Phosphatidylglycerophosphate (14-methyl-hexadecanoyl, anteiso-C17) => Phosphatidylglycerol (14-methyl-hexadecanoyl, anteiso-C17) + phosphate  (cytosol)

88. anteisoheptadecanoyl-CDPdiacylglycerol-serine O-phosphatidyltransferase, EC 2.7.8.8
   CDP-1,2-dianteisoheptadecanoylglycerol (14-methyl-hexadecanoyl, anteiso-C17) + L-serine => CMP + H+ + Phosphatidylserine (14-methyl-hexadecanoyl, anteiso-C17)  (cytosol)
   Genes: ERR171259.contigs.RAST.CDS.3191

89. anteisoheptadecanoyl-phosphatidylserine decarboxylase, EC 4.1.1.65
   H+ + Phosphatidylserine (14-methyl-hexadecanoyl, anteiso-C17) => CO2 + Phosphatidylethanolamine (14-methyl-hexadecanoyl, anteiso-C17)  (cytosol)
   Genes: ERR171259.contigs.RAST.CDS.3190

90. isotetradecanoyl-glycerol-3-phosphate O-acyltransferase, EC 2.3.1.15
   Glycerol 3-phosphate + H+ + fa1coa,Iso-C14:0 CoA Isotetradecanoyl-CoA => 1-isotetradecanoyl-sn-glycerol 3-phosphate (12-methyl-tridecanoyl, iso-C14) + CoA  (cytosol)
   Genes: ERR171259.contigs.RAST.CDS.1617 and ERR171259.contigs.RAST.CDS.305

91. isotetradecanoyl-1-acylglycerol-3-phosphate O-acyltransferase, EC 2.3.1.51
   1-isotetradecanoyl-sn-glycerol 3-phosphate (12-methyl-tridecanoyl, iso-C14) + fa1coa,Iso-C14:0 CoA Isotetradecanoyl-CoA => CoA + H+ + 1,2-diisotetradecanoyl-sn-glycerol 3-phosphate (12-methyl-tridecanoyl, iso-C14)  (cytosol)
   Genes: ERR171259.contigs.RAST.CDS.812 or ERR171259.contigs.RAST.CDS.1428

92. isotetradecanoyl-phosphatidate cytidylyltransferase, EC 2.7.7.41
   CTP + H+ + 1,2-diisotetradecanoyl-sn-glycerol 3-phosphate (12-methyl-tridecanoyl, iso-C14) => CDP-1,2-diisotetradecanoylglycerol (12-methyl-tridecanoyl, iso-C14) + Diphosphate  (cytosol)
   Genes: ERR171259.contigs.RAST.CDS.2001

93. isotetradecanoyl-CDPdiacylglycerolsn-glycerol-3-phosphate 3-phosphatidyltransferase, EC 2.7.8.5
   CDP-1,2-diisotetradecanoylglycerol (12-methyl-tridecanoyl, iso-C14) + Glycerol 3-phosphate => CMP + H+ + Phosphatidylglycerophosphate (12-methyltridecanoyl, iso-C14)  (cytosol)
   Genes: ERR171259.contigs.RAST.CDS.2864 or ERR171259.contigs.RAST.CDS.2031

94. isotetradecanoyl-CDPdiacylglycerol-serine O-phosphatidyltransferase, EC 2.7.8.8
   CDP-1,2-diisotetradecanoylglycerol (12-methyl-tridecanoyl, iso-C14) + L-serine => CMP + H+ + Phosphatidylserine (12-methyl-tridecanoyl, iso-C14)  (cytosol)
   Genes: ERR171259.contigs.RAST.CDS.3191

95. isotetradecanoyl-phosphatidylserine decarboxylase, EC 4.1.1.65
   H+ + Phosphatidylserine (12-methyl-tridecanoyl, iso-C14) => CO2 + Phosphatidylethanolamine (12-methyl-tridecanoyl, iso-C14)  (cytosol)
   Genes: ERR171259.contigs.RAST.CDS.3190

96. isopentadecanoyl-glycerol-3-phosphate O-acyltransferase, EC 2.3.1.15
   Glycerol 3-phosphate + H+ + fa3coa,Iso-C15:0 CoA Isopentadecanoyl-CoA => 1-isopentadecanoyl-sn-glycerol 3-phosphate (13-methyl-tetradecanoyl, iso-C15) + CoA  (cytosol)
   Genes: ERR171259.contigs.RAST.CDS.1617 and ERR171259.contigs.RAST.CDS.305

97. isopentadecanoyl-1-acylglycerol-3-phosphate O-acyltransferase, EC 2.3.1.51
   1-isopentadecanoyl-sn-glycerol 3-phosphate (13-methyl-tetradecanoyl, iso-C15) + fa3coa,Iso-C15:0 CoA Isopentadecanoyl-CoA => CoA + H+ + 1,2-diisopentadecanoyl-sn-glycerol 3-phosphate (13-methyl-tetradecanoyl, iso-C15)  (cytosol)
   Genes: ERR171259.contigs.RAST.CDS.1428 or ERR171259.contigs.RAST.CDS.812

98. isopentadecanoyl-phosphatidate cytidylyltransferase, EC 2.7.7.41
   CTP + H+ + 1,2-diisopentadecanoyl-sn-glycerol 3-phosphate (13-methyl-tetradecanoyl, iso-C15) => CDP-1,2-diisopentadecanoylglycerol (13-methyl-tetradecanoyl, iso-C15) + Diphosphate  (cytosol)
   Genes: ERR171259.contigs.RAST.CDS.2001

99. isopentadecanoyl-CDPdiacylglycerolsn-glycerol-3-phosphate 3-phosphatidyltransferase, EC 2.7.8.5
   CDP-1,2-diisopentadecanoylglycerol (13-methyl-tetradecanoyl, iso-C15) + Glycerol 3-phosphate => CMP + H+ + Phosphatidylglycerophosphate (13-methyltetradecanoyl, iso-C15)  (cytosol)
   Genes: ERR171259.contigs.RAST.CDS.2864 or ERR171259.contigs.RAST.CDS.2031

100. isopentadecanoyl-CDPdiacylglycerol-serine O-phosphatidyltransferase, EC 2.7.8.8
   CDP-1,2-diisopentadecanoylglycerol (13-methyl-tetradecanoyl, iso-C15) + L-serine => CMP + H+ + Phosphatidylserine (13-methyl-tetradecanoyl, iso-C15)  (cytosol)
   Genes: ERR171259.contigs.RAST.CDS.3191

101. isopentadecanoyl-phosphatidylserine decarboxylase, EC 4.1.1.65
   H+ + Phosphatidylserine (13-methyl-tetradecanoyl, iso-C15) => CO2 + Phosphatidylethanolamine (13-methyl-tetradecanoyl, iso-C15)  (cytosol)
   Genes: ERR171259.contigs.RAST.CDS.3190

102. isohexadecanoyl-glycerol-3-phosphate O-acyltransferase, EC 2.3.1.15
   Glycerol 3-phosphate + H+ + fa6coa,Iso-C16:0 CoA Isohexadecanoyl-CoA => 1-isohexadecanoyl-sn-glycerol 3-phosphate (14-methyl-pentadecanoyl, iso-C16) + CoA  (cytosol)
   Genes: ERR171259.contigs.RAST.CDS.1617 and ERR171259.contigs.RAST.CDS.305

103. isohexadecanoyl-1-acylglycerol-3-phosphate O-acyltransferase, EC 2.3.1.51
   1-isohexadecanoyl-sn-glycerol 3-phosphate (14-methyl-pentadecanoyl, iso-C16) + fa6coa,Iso-C16:0 CoA Isohexadecanoyl-CoA => CoA + H+ + 1,2-diisohexadecanoyl-sn-glycerol 3-phosphate (14-methyl-pentadecanoyl, iso-C16)  (cytosol)
   Genes: ERR171259.contigs.RAST.CDS.1428 or ERR171259.contigs.RAST.CDS.812

104. isohexadecanoyl-phosphatidate cytidylyltransferase, EC 2.7.7.41
   CTP + H+ + 1,2-diisohexadecanoyl-sn-glycerol 3-phosphate (14-methyl-pentadecanoyl, iso-C16) => CDP-1,2-diisohexadecanoylglycerol (14-methyl-pentadecanoyl, iso-C16) + Diphosphate  (cytosol)
   Genes: ERR171259.contigs.RAST.CDS.2001

105. isohexadecanoyl-CDPdiacylglycerolsn-glycerol-3-phosphate 3-phosphatidyltransferase, EC 2.7.8.5
   CDP-1,2-diisohexadecanoylglycerol (14-methyl-pentadecanoyl, iso-C16) + Glycerol 3-phosphate => CMP + H+ + Phosphatidylglycerophosphate (14-methylpentadecanoyl, iso-C16)  (cytosol)
   Genes: ERR171259.contigs.RAST.CDS.2031 or ERR171259.contigs.RAST.CDS.2864

106. isohexadecanoyl-CDPdiacylglycerol-serine O-phosphatidyltransferase, EC 2.7.8.8
   CDP-1,2-diisohexadecanoylglycerol (14-methyl-pentadecanoyl, iso-C16) + L-serine => CMP + H+ + Phosphatidylserine (14-methyl-pentadecanoyl, iso-C16)  (cytosol)
   Genes: ERR171259.contigs.RAST.CDS.3191

107. isohexadecanoyl-phosphatidylserine decarboxylase, EC 4.1.1.65
   H+ + Phosphatidylserine (14-methyl-pentadecanoyl, iso-C16) => CO2 + Phosphatidylethanolamine (14-methyl-pentadecanoyl, iso-C16)  (cytosol)
   Genes: ERR171259.contigs.RAST.CDS.3190

108. isoheptadecanoyl-glycerol-3-phosphate O-acyltransferase, EC 2.3.1.15
   Glycerol 3-phosphate + fa11coa, Iso-C17:0 CoA Isoheptadecanoyl-CoA => 1-isoheptadecanoyl-sn-glycerol 3-phosphate (15-methyl-hexadecanoyl, iso-C17) + CoA  (cytosol)
   Genes: ERR171259.contigs.RAST.CDS.305 and ERR171259.contigs.RAST.CDS.1617

109. isoheptadecanoyl-1-acylglycerol-3-phosphate O-acyltransferase, EC 2.3.1.51
   1-isoheptadecanoyl-sn-glycerol 3-phosphate (15-methyl-hexadecanoyl, iso-C17) + fa11coa, Iso-C17:0 CoA Isoheptadecanoyl-CoA => CoA + 1,2-diisoheptadecanoyl-sn-glycerol 3-phosphate (15-methyl-hexadecanoyl, iso-C17)  (cytosol)
   Genes: ERR171259.contigs.RAST.CDS.812 or ERR171259.contigs.RAST.CDS.1428

110. isoheptadecanoyl-phosphatidate cytidylyltransferase, EC 2.7.7.41
   CTP + H+ + 1,2-diisoheptadecanoyl-sn-glycerol 3-phosphate (15-methyl-hexadecanoyl, iso-C17) => CDP-1,2-diisoheptadecanoylglycerol (15-methyl-hexadecanoyl, iso-C17) + Diphosphate  (cytosol)
   Genes: ERR171259.contigs.RAST.CDS.2001

111. isoheptadecanoyl-CDPdiacylglycerolsn-glycerol-3-phosphate 3-phosphatidyltransferase, EC 2.7.8.5
   CDP-1,2-diisoheptadecanoylglycerol (15-methyl-hexadecanoyl, iso-C17) + Glycerol 3-phosphate => CMP + H+ + Phosphatidylglycerophosphate (15-methyl-hexadecanoyl, iso-C17)  (cytosol)
   Genes: ERR171259.contigs.RAST.CDS.2031 or ERR171259.contigs.RAST.CDS.2864

112. isoheptadecanoyl-Phosphatidylglycerophosphate phosphohydrolase, EC 3.1.3.27
   H2O + Phosphatidylglycerophosphate (15-methyl-hexadecanoyl, iso-C17) => Phosphatidylglycerol (15-methyl-hexadecanoyl, iso-C17) + phosphate  (cytosol)

113. isoheptadecanoyl-CDPdiacylglycerol-serine O-phosphatidyltransferase, EC 2.7.8.8
   CDP-1,2-diisoheptadecanoylglycerol (15-methyl-hexadecanoyl, iso-C17) + L-serine => CMP + H+ + Phosphatidylserine (15-methyl-hexadecanoyl, iso-C17)  (cytosol)
   Genes: ERR171259.contigs.RAST.CDS.3191

114. isoheptadecanoyl-phosphatidylserine decarboxylase, EC 4.1.1.65
   H+ + Phosphatidylserine (15-methyl-hexadecanoyl, iso-C17) => CO2 + Phosphatidylethanolamine (15-methyl-hexadecanoyl, iso-C17)  (cytosol)
   Genes: ERR171259.contigs.RAST.CDS.3190

115. glycerol-3-phosphate cytidylyltransferase, EC 2.7.7.39
   CTP + Glycerol 3-phosphate + H+ => CDPglycerol + Diphosphate  (cytosol)
   Genes: ERR171259.contigs.RAST.CDS.539

116. glycerol-3-phosphate dehydrogenase (NADP), EC 1.1.1.94
   Glycerol 3-phosphate + NADP+ => Dihydroxyacetone phosphate + H+ + NADPH  (cytosol)
   Genes: ERR171259.contigs.RAST.CDS.65 or ERR171259.contigs.RAST.CDS.1618 or ERR171259.contigs.RAST.CDS.86

117. Phosphatidylserine syntase (n-C18:0), EC 2.7.8.8
   CDP-1,2-dioctadecanoylglycerol + L-serine => CMP + H+ + phosphatidylserine (dioctadecanoyl, n-C18:0)  (cytosol)
   Genes: ERR171259.contigs.RAST.CDS.3191

118. Phosphatidylserine decarboxylase (n-C18:0), EC 4.1.1.65
   H+ + phosphatidylserine (dioctadecanoyl, n-C18:0) => CO2 + phosphatidylethanolamine (dioctadecanoyl, n-C18:0)  (cytosol)
   Genes: ERR171259.contigs.RAST.CDS.3190

119. Glycerophosphodiester Phosphodiesterase (Glycerophosphocholine), EC 3.1.4.2, 3.1.4.46
   sn-Glycero-3-phosphocholine + H2O => Choline + Glycerol 3-phosphate + H+  (cytosol)
   Genes: ERR171259.contigs.RAST.CDS.568 or ERR171259.contigs.RAST.CDS.1256

120. Lysophospholipase L1 (2-acylglycerophosphoethanolamine, n-C12:0), EC 3.1.1.5
   1-Acyl-sn-glycero-3-phosphoethanolamine (n-C12:0) + H2O => laurate + sn-Glycero-3-phosphoethanolamine + H+  (cytosol)
   Genes: ERR171259.contigs.RAST.CDS.2574 or ERR171259.contigs.RAST.CDS.3385

121. Glycerophosphodiester phosphodiesterase (Glycerophosphoethanolamine), EC 3.1.4.46
   sn-Glycero-3-phosphoethanolamine + H2O => Ethanolamine + Glycerol 3-phosphate + H+  (cytosol)
   Genes: ERR171259.contigs.RAST.CDS.1256 or ERR171259.contigs.RAST.CDS.568

122. Lysophospholipase L1 (2-acylglycerophosphoethanolamine, n-C14:0), EC 3.1.1.5
   1-Acyl-sn-glycero-3-phosphoethanolamine (n-C14:0) + H2O => sn-Glycero-3-phosphoethanolamine + H+ + tetradecanoate (n-C14:0)  (cytosol)
   Genes: ERR171259.contigs.RAST.CDS.2574 or ERR171259.contigs.RAST.CDS.3385

123. Lysophospholipase L1 (2-acylglycerophosphoethanolamine, n-C14:1), EC 3.1.1.5
   1-Acyl-sn-glycero-3-phosphoethanolamine (n-C14:1) + H2O => sn-Glycero-3-phosphoethanolamine + H+ + tetradecenoate (n-C14:1)  (cytosol)
   Genes: ERR171259.contigs.RAST.CDS.2574 or ERR171259.contigs.RAST.CDS.3385

124. Lysophospholipase L1 (2-acylglycerophosphoethanolamine, n-C16:0), EC 3.1.1.5
   1-Acyl-sn-glycero-3-phosphoethanolamine (n-C16:0) + H2O => sn-Glycero-3-phosphoethanolamine + H+ + Hexadecanoate (n-C16:0)  (cytosol)
   Genes: ERR171259.contigs.RAST.CDS.2574 or ERR171259.contigs.RAST.CDS.3385

125. Lysophospholipase L1 (2-acylglycerophosphoethanolamine, n-C16:1), EC 3.1.1.5
   1-Acyl-sn-glycero-3-phosphoethanolamine (n-C16:1) + H2O => sn-Glycero-3-phosphoethanolamine + H+ + Hexadecenoate (n-C16:1)  (cytosol)
   Genes: ERR171259.contigs.RAST.CDS.3385 or ERR171259.contigs.RAST.CDS.2574

126. Lysophospholipase L1 (2-acylglycerophosphoethanolamine, n-C18:0), EC 3.1.1.5
   1-Acyl-sn-glycero-3-phosphoethanolamine (n-C18:0) + H2O => sn-Glycero-3-phosphoethanolamine + H+ + octadecanoate (n-C18:0)  (cytosol)
   Genes: ERR171259.contigs.RAST.CDS.2574 or ERR171259.contigs.RAST.CDS.3385

127. Lysophospholipase L1 (2-acylglycerophosphoethanolamine, n-C18:1), EC 3.1.1.5
   1-Acyl-sn-glycero-3-phosphoethanolamine (n-C18:1) + H2O => sn-Glycero-3-phosphoethanolamine + H+ + octadecenoate (n-C18:1)  (cytosol)
   Genes: ERR171259.contigs.RAST.CDS.2574 or ERR171259.contigs.RAST.CDS.3385

128. Lysophospholipase L1 (2-acylglycerophosphoglycerol, n-C12:0), EC 3.1.1.5
   1-Acyl-sn-glycero-3-phosphoglycerol (n-C12:0) + H2O => laurate + Glycerophosphoglycerol + H+  (cytosol)
   Genes: ERR171259.contigs.RAST.CDS.3385 or ERR171259.contigs.RAST.CDS.2574

129. Glycerophosphodiester phosphodiesterase (Glycerophosphoglycerol), EC 3.1.4.46
   Glycerophosphoglycerol + H2O => Glycerol 3-phosphate + Glycerol + H+  (cytosol)
   Genes: ERR171259.contigs.RAST.CDS.568 or ERR171259.contigs.RAST.CDS.1256

130. Lysophospholipase L1 (2-acylglycerophosphoglycerol, n-C14:0), EC 3.1.1.5
   1-Acyl-sn-glycero-3-phosphoglycerol (n-C14:0) + H2O => Glycerophosphoglycerol + H+ + tetradecanoate (n-C14:0)  (cytosol)
   Genes: ERR171259.contigs.RAST.CDS.3385 or ERR171259.contigs.RAST.CDS.2574

131. Lysophospholipase L1 (2-acylglycerophosphoglycerol, n-C14:1), EC 3.1.1.5
   1-Acyl-sn-glycero-3-phosphoglycerol (n-C14:1) + H2O => Glycerophosphoglycerol + H+ + tetradecenoate (n-C14:1)  (cytosol)
   Genes: ERR171259.contigs.RAST.CDS.2574 or ERR171259.contigs.RAST.CDS.3385

132. Lysophospholipase L1 (2-acylglycerophosphoglycerol, n-C16:0), EC 3.1.1.5
   1-Acyl-sn-glycero-3-phosphoglycerol (n-C16:0) + H2O => Glycerophosphoglycerol + H+ + Hexadecanoate (n-C16:0)  (cytosol)
   Genes: ERR171259.contigs.RAST.CDS.2574 or ERR171259.contigs.RAST.CDS.3385

133. Lysophospholipase L1 (2-acylglycerophosphoglycerol, n-C16:1), EC 3.1.1.5
   1-Acyl-sn-glycero-3-phosphoglycerol (n-C16:1) + H2O => Glycerophosphoglycerol + H+ + Hexadecenoate (n-C16:1)  (cytosol)
   Genes: ERR171259.contigs.RAST.CDS.2574 or ERR171259.contigs.RAST.CDS.3385

134. Lysophospholipase L1 (2-acylglycerophosphoglycerol, n-C18:0), EC 3.1.1.5
   1-Acyl-sn-glycero-3-phosphoglycerol (n-C18:0) + H2O => Glycerophosphoglycerol + H+ + octadecanoate (n-C18:0)  (cytosol)
   Genes: ERR171259.contigs.RAST.CDS.3385 or ERR171259.contigs.RAST.CDS.2574

135. Lysophospholipase L1 (2-acylglycerophosphoglycerol, n-C18:1), EC 3.1.1.5
   1-Acyl-sn-glycero-3-phosphoglycerol (n-C18:1) + H2O => Glycerophosphoglycerol + H+ + octadecenoate (n-C18:1)  (cytosol)
   Genes: ERR171259.contigs.RAST.CDS.2574 or ERR171259.contigs.RAST.CDS.3385

136. Lysophospholipase L2 (2-acylglycerophosphotidate, n-C12:0), EC 3.1.1.5
   2-dodecanoyl-sn-glycerol 3-phosphate + H2O => laurate + Glycerol 3-phosphate + 2 H+  (cytosol)
   Genes: ERR171259.contigs.RAST.CDS.2574 or ERR171259.contigs.RAST.CDS.3385

137. Lysophospholipase L2 (2-acylglycerophosphotidate, n-C14:0), EC 3.1.1.5
   2-tetradecanoyl-sn-glycerol 3-phosphate + H2O => Glycerol 3-phosphate + 2 H+ + tetradecanoate (n-C14:0)  (cytosol)
   Genes: ERR171259.contigs.RAST.CDS.2574 or ERR171259.contigs.RAST.CDS.3385

138. Lysophospholipase L2 (2-acylglycerophosphotidate, n-C14:1), EC 3.1.1.5
   2-tetradec-7-enoyl-sn-glycerol 3-phosphate + H2O => Glycerol 3-phosphate + 2 H+ + tetradecenoate (n-C14:1)  (cytosol)
   Genes: ERR171259.contigs.RAST.CDS.3385 or ERR171259.contigs.RAST.CDS.2574

139. Lysophospholipase L2 (2-acylglycerophosphotidate, n-C16:0), EC 3.1.1.5
   2-hexadecanoyl-sn-glycerol 3-phosphate + H2O => Glycerol 3-phosphate + 2 H+ + Hexadecanoate (n-C16:0)  (cytosol)
   Genes: ERR171259.contigs.RAST.CDS.2574 or ERR171259.contigs.RAST.CDS.3385

140. Lysophospholipase L2 (2-acylglycerophosphotidate, n-C16:1), EC 3.1.1.5
   2-hexadec-9-enoyl-sn-glycerol 3-phosphate + H2O => Glycerol 3-phosphate + 2 H+ + Hexadecenoate (n-C16:1)  (cytosol)
   Genes: ERR171259.contigs.RAST.CDS.2574 or ERR171259.contigs.RAST.CDS.3385

141. Lysophospholipase L2 (2-acylglycerophosphotidate, n-C18:0), EC 3.1.1.5
   2-octadecanoyl-sn-glycerol 3-phosphate + H2O => Glycerol 3-phosphate + 2 H+ + octadecanoate (n-C18:0)  (cytosol)
   Genes: ERR171259.contigs.RAST.CDS.2574 or ERR171259.contigs.RAST.CDS.3385

142. Lysophospholipase L2 (2-acylglycerophosphotidate, n-C18:1), EC 3.1.1.5
   2-octadec-11-enoyl-sn-glycerol 3-phosphate + H2O => Glycerol 3-phosphate + 2 H+ + octadecenoate (n-C18:1)  (cytosol)
   Genes: ERR171259.contigs.RAST.CDS.2574 or ERR171259.contigs.RAST.CDS.3385

143. Lysophospholipase L2 (2-acylglycerophosphoethanolamine, n-C12:0), EC 3.1.1.5
   2-Acyl-sn-glycero-3-phosphoethanolamine (n-C12:0) + H2O => laurate + sn-Glycero-3-phosphoethanolamine + H+  (cytosol)
   Genes: ERR171259.contigs.RAST.CDS.3385 or ERR171259.contigs.RAST.CDS.2574

144. Lysophospholipase L2 (2-acylglycerophosphoethanolamine, n-C14:0), EC 3.1.1.5
   2-Acyl-sn-glycero-3-phosphoethanolamine (n-C14:0) + H2O => sn-Glycero-3-phosphoethanolamine + H+ + tetradecanoate (n-C14:0)  (cytosol)
   Genes: ERR171259.contigs.RAST.CDS.3385 or ERR171259.contigs.RAST.CDS.2574

145. Lysophospholipase L2 (2-acylglycerophosphoethanolamine, n-C14:1), EC 3.1.1.5
   2-Acyl-sn-glycero-3-phosphoethanolamine (n-C14:1) + H2O => sn-Glycero-3-phosphoethanolamine + H+ + tetradecenoate (n-C14:1)  (cytosol)
   Genes: ERR171259.contigs.RAST.CDS.3385 or ERR171259.contigs.RAST.CDS.2574

146. Lysophospholipase L2 (2-acylglycerophosphoethanolamine, n-C16:0), EC 3.1.1.5
   2-Acyl-sn-glycero-3-phosphoethanolamine (n-C16:0) + H2O => sn-Glycero-3-phosphoethanolamine + H+ + Hexadecanoate (n-C16:0)  (cytosol)
   Genes: ERR171259.contigs.RAST.CDS.3385 or ERR171259.contigs.RAST.CDS.2574

147. Lysophospholipase L2 (2-acylglycerophosphoethanolamine, n-C16:1), EC 3.1.1.5
   2-Acyl-sn-glycero-3-phosphoethanolamine (n-C16:1) + H2O => sn-Glycero-3-phosphoethanolamine + H+ + Hexadecenoate (n-C16:1)  (cytosol)
   Genes: ERR171259.contigs.RAST.CDS.2574 or ERR171259.contigs.RAST.CDS.3385

148. Lysophospholipase L2 (2-acylglycerophosphoethanolamine, n-C18:0), EC 3.1.1.5
   2-Acyl-sn-glycero-3-phosphoethanolamine (n-C18:0) + H2O => sn-Glycero-3-phosphoethanolamine + H+ + octadecanoate (n-C18:0)  (cytosol)
   Genes: ERR171259.contigs.RAST.CDS.3385 or ERR171259.contigs.RAST.CDS.2574

149. Lysophospholipase L2 (2-acylglycerophosphoethanolamine, n-C18:1), EC 3.1.1.5
   2-Acyl-sn-glycero-3-phosphoethanolamine (n-C18:1) + H2O => sn-Glycero-3-phosphoethanolamine + H+ + octadecenoate (n-C18:1)  (cytosol)
   Genes: ERR171259.contigs.RAST.CDS.2574 or ERR171259.contigs.RAST.CDS.3385

150. Lysophospholipase L2 (2-acylglycerophosphoglycerol, n-C12:0), EC 3.1.1.5
   2-Acyl-sn-glycero-3-phosphoglycerol (n-C12:0) + H2O => laurate + Glycerophosphoglycerol + H+  (cytosol)
   Genes: ERR171259.contigs.RAST.CDS.2574 or ERR171259.contigs.RAST.CDS.3385

151. Lysophospholipase L2 (2-acylglycerophosphoglycerol, n-C14:0), EC 3.1.1.5
   2-Acyl-sn-glycero-3-phosphoglycerol (n-C14:0) + H2O => Glycerophosphoglycerol + H+ + tetradecanoate (n-C14:0)  (cytosol)
   Genes: ERR171259.contigs.RAST.CDS.3385 or ERR171259.contigs.RAST.CDS.2574

152. Lysophospholipase L2 (2-acylglycerophosphoglycerol, n-C14:1), EC 3.1.1.5
   2-Acyl-sn-glycero-3-phosphoglycerol (n-C14:1) + H2O => Glycerophosphoglycerol + H+ + tetradecenoate (n-C14:1)  (cytosol)
   Genes: ERR171259.contigs.RAST.CDS.2574 or ERR171259.contigs.RAST.CDS.3385

153. Lysophospholipase L2 (2-acylglycerophosphoglycerol, n-C16:0), EC 3.1.1.5
   2-Acyl-sn-glycero-3-phosphoglycerol (n-C16:0) + H2O => Glycerophosphoglycerol + H+ + Hexadecanoate (n-C16:0)  (cytosol)
   Genes: ERR171259.contigs.RAST.CDS.3385 or ERR171259.contigs.RAST.CDS.2574

154. Lysophospholipase L2 (2-acylglycerophosphoglycerol, n-C16:1), EC 3.1.1.5
   2-Acyl-sn-glycero-3-phosphoglycerol (n-C16:1) + H2O => Glycerophosphoglycerol + H+ + Hexadecenoate (n-C16:1)  (cytosol)
   Genes: ERR171259.contigs.RAST.CDS.3385 or ERR171259.contigs.RAST.CDS.2574

155. Lysophospholipase L2 (2-acylglycerophosphoglycerol, n-C18:0), EC 3.1.1.5
   2-Acyl-sn-glycero-3-phosphoglycerol (n-C18:0) + H2O => Glycerophosphoglycerol + H+ + octadecanoate (n-C18:0)  (cytosol)
   Genes: ERR171259.contigs.RAST.CDS.2574 or ERR171259.contigs.RAST.CDS.3385

156. Lysophospholipase L2 (2-acylglycerophosphoglycerol, n-C18:1), EC 3.1.1.5
   2-Acyl-sn-glycero-3-phosphoglycerol (n-C18:1) + H2O => Glycerophosphoglycerol + H+ + octadecenoate (n-C18:1)  (cytosol)
   Genes: ERR171259.contigs.RAST.CDS.2574 or ERR171259.contigs.RAST.CDS.3385

Subsystem: Glycerophospholipid metabolism